A KEGG organism pathway
Organism: Dipodomys ordii (Ord's kangaroo rat) (Eukaryotes > Animals > Mammals > Rodents)
The steps and any description are KEGG's general ones. This genome's genes are matched to them by orthology.

[Interactions and regulation (reference wiring, genes placed by orthology)]
  F7 activates Coagulation factor VIIa.
  C3 activates Complement C3(H2O).
  Complement C3(H2O) activates Complement C3(H2O)/Complement factor Bb.
  Complement C3(H2O)/Complement factor Bb activates C3.
  C3 activates Complement component 3b.
  Serpinc1 inhibits Coagulation factor IXa.
  The complex of Coagulation factor IXa + Coagulation factor VIIIa activates F10.
  F10 activates Coagulation factor Xa.
  The complex of Vwf + F8 activates Coagulation factor VIIIa.
  Serpinc1/Serping1 inhibits Coagulation factor XIa, Coagulation factor XIIa and Plasma kallikrein.
  Coagulation factor XIIa activates F11 and Klkb1.
  F11 activates Coagulation factor XIa.
  Coagulation factor XIa activates F9.
  F9 activates Coagulation factor IXa.
  Klkb1 activates Plasma kallikrein.
  Plasma kallikrein activates F12, Kng1 and Plg.
  F12 activates Coagulation factor XIIa.
  Kng1 activates Bradykinin.
  Bradykinin activates Bdkrb1/Bdkrb2.
  Plg activates Plasmin.
  Plasmin activates C3 and 105996124 [C5].
  C3 activates C3a anaphylatoxin.
  C3a anaphylatoxin activates C3ar1.
  105996124 [C5] activates Complement component 5b and C5a anaphylatoxin.
  C5a anaphylatoxin activates C5ar1.
  Serping1 inhibits C1qa group (C1qa, C1qb, C1qc, C1r, C1s) and the complex of Mbl2/105997596 [MBL] + Masp1/Masp2.
  C1qa group activates C4a and C2.
  C4a activates Complement component 4b/Complement component 2a.
  Complement component 4b/Complement component 2a activates C3.
  C2 activates Complement component 4b/Complement component 2a.
  The complex of Mbl2/105997596 [MBL] + Masp1/Masp2 activates C4a and C2.
  Tfpi inhibits Coagulation factor VIIa and Coagulation factor Xa.
  The complex of F3 + Coagulation factor VIIa activates F10.
  The complex of Coagulation factor Xa + Coagulation factor Va activates F2.
  F2 activates Thrombin.
  Thrombin activates Fga/Fgb/Fgg, F13a1, F2r, F2rl2, Cpb2, C3 and 105996124 [C5].
  F13a1 activates Coagulation factor XIIIa.
  Cpb2 inhibits Plasmin.
  Fga/Fgb/Fgg activates Fibrin.
  F5 activates Coagulation factor Va.
  Complement component 3b activates Complement component 3b/Complement factor Bb.
  Complement component 3b/Complement factor Bb activates C3.
  Serpinc1 inhibits Coagulation factor Xa.
  The complex of Thrombin + Thbd + Procr activates Proc.
  Proc activates APC.
  APC inhibits Serpine1/Serpine2.
  APC activates F2r.
  Serpine1/Serpine2 inhibits Plat and Plau.
  Plau activates Plg and Plaur.
  Plat activates Plg.
  The complex of APC + Pros1 inhibits Coagulation factor Va and Coagulation factor VIIIa.
  105991011 [A2M] inhibits Plau.
  Serping1/105983387 [SERPINA1] inhibits Plau.
  The complex of C4bpb/Cd46 + Cfi activates Complement component 4b.
  Complement component 4b/Complement component 2a/Complement component 3b activates 105996124 [C5].
  Complement component 3b/Complement factor Bb activates 105996124 [C5].
  The complex of Cfi + Cd46/105986399 [CFH] activates Complement component 3b.
  Complement component 3b activates Vsig4.
  Serpinc1/Serpind1/Serpine2 inhibits Thrombin.
  105991011 [A2M] inhibits Thrombin.
  105991011 [A2M] inhibits Plasmin.
  Serpinf2 group (Serpinf2, Serpine2, Serping1, 105983387 [SERPINA1]) inhibits Plasmin.
  Cd59/105993876 [CD59] inhibits Complement component 5b.
  Cfi activates Complement iC3b.
  Complement iC3b activates Vsig4, Cr2, Itgam/Itgb2/105993977 [ITGB2] and Itgax/Itgb2/105993977 [ITGB2].
  Complement component 3d activates Cr2.
  Clu inhibits Complement component 5b.
  Vtn inhibits the complex of C6 group (C6, C7, C8a, C8b, C8g, C9) + Complement component 5b.

[Genes]
  Cpb2 (105981839): carboxypeptidase B2 [K01300; EC 3.4.17.20]
  F2 (105996039): prothrombin [K01313; EC 3.4.21.5]
  F10 (105990353): coagulation factor X [K01314; EC 3.4.21.6]
  Plg (105991843): plasminogen [K01315; EC 3.4.21.7]
  F7 (105990379): coagulation factor VII [K01320; EC 3.4.21.21]
  F9 (105992875): coagulation factor IX [K01321; EC 3.4.21.22]
  F11 (105992270): coagulation factor XI [K01323; EC 3.4.21.27]
  Klkb1 (105991332): plasma kallikrein [K01324; EC 3.4.21.34]
  F12 (105985443): coagulation factor XII [K01328; EC 3.4.21.38]
  C1r (105991115): complement C1r subcomponent [K01330; EC 3.4.21.41]
  C1s (105991022): complement C1s subcomponent [K01331; EC 3.4.21.42]
  C2 (105999865): complement C2 [K01332; EC 3.4.21.43]
  Cfi (105991150): complement factor I [K01333; EC 3.4.21.45]
  Cfb (105999873): complement factor B [K01335; EC 3.4.21.47]
  Plat (105993280): tissue-type plasminogen activator isoform X1 [K01343; EC 3.4.21.68]
  Proc (105988920): vitamin K-dependent protein C isoform X1 [K01344; EC 3.4.21.69]
  Plau (105992685): urokinase-type plasminogen activator [K01348; EC 3.4.21.73]
  Kng1 (105999708): kininogen [K03898]
  F8 (106000167): coagulation factor VIII [K03899]
  Vwf (105991038): von Willebrand factor [K03900]
  F3 (105987093): coagulation factor III (tissue factor) [K03901]
  F5 (105985265): coagulation factor V (labile factor) [K03902]
  Fga (105995857): fibrinogen alpha chain [K03903]
  Fgb (105995829): fibrinogen beta chain [K03904]
  Fgg (105995881): fibrinogen gamma chain [K03905]
  Thbd (105993713): thrombomodulin [K03907]
  Pros1 (105991425): protein S [K03908]
  Tfpi (105996471): tissue factor pathway inhibitor [K03909]
  105991011: alpha-2-macroglobulin [K03910]
  Serpinc1 (105985205): antithrombin III [K03911]
  Serpind1 (105997231): heparin cofactor II [K03912]
  F2r (105992430): proteinase-activated receptor 1 [K03914]
  Bdkrb1 (105984696): bradykinin receptor B1 [K03915]
  Bdkrb2 (105984492): bradykinin receptor B2 [K03916]
  F13a1 (105985984): coagulation factor XIII A chain [K03917; EC 2.3.2.13]
  Serpine1 (105997335): plasminogen activator inhibitor 1 [K03982]
  Serpinf2 (105985845): alpha-2-antiplasmin [K03983]
  105983387: alpha-1-antiproteinase-like [K03984]
  Plaur (105998008): plasminogen activator, urokinase receptor [K03985]
  C1qa (105998214): complement C1q subcomponent subunit A [K03986]
  C1qb (106000031): complement C1q subcomponent subunit B [K03987]
  C1qc (106000041): complement C1q subcomponent subunit C [K03988]
  C4a (105999823): complement component 4 [K03989]
  C3 (105990428): complement C3 [K03990]
  Mbl2 (105986301): mannose-binding lectin [K03991]
  105997596: mannose-binding lectin [K03991]
  Masp1 (105999697): mannan-binding lectin serine protease 1 [K03992; EC 3.4.21.-]
  Masp2 (105998488): mannan-binding lectin serine protease 2 isoform X1 [K03993; EC 3.4.21.104]
  105996124: LOW QUALITY PROTEIN: complement C5-like [K03994]
  C6 (105987300): complement component 6 [K03995]
  C7 (105987280): complement component 7 [K03996]
  C8a (105989980): complement component 8 subunit alpha [K03997]
  C8b (105989935): complement component 8 subunit beta [K03998]
  C8g (105995643): complement component 8 subunit gamma [K03999]
  C9 (106002087): complement component 9 [K04000]
  Serping1 (105995539): C1 inhibitor [K04001]
  C4bpb (105986465): complement component 4 binding protein beta [K04003]
  105986399: complement factor H [K04004]
  Cd55 (105986434): decay accelerating factor [K04006]
  Cd46 (105986461): membrane cofactor protein [K04007]
  Cd59 (105988137): CD59 antigen [K04008]
  105993876: CD59 antigen [K04008]
  C3ar1 (105991006): C3a anaphylatoxin chemotactic receptor [K04009]
  C5ar1 (105998120): C5a anaphylatoxin chemotactic receptor 1 [K04010]
  Cr2 (105986437): complement receptor type 2 [K04012]
  F2rl2 (105992367): coagulation factor II (thrombin) receptor-like 2 [K04235]
  Vtn (105985725): vitronectin [K06251]
  Itgam (105982150): integrin alpha M [K06461]
  Itgax (105982138): integrin alpha X [K06462]
  105993977: integrin beta 2 [K06464]
  Itgb2 (105998230): integrin beta 2 [K06464]
  Procr (105981584): protein C receptor, endothelial (EPCR) [K06557]
  Serpine2 (105982220): glia-derived nexin [K16643]
  Clu (105991588): clusterin [K17252]
  Vsig4 (105999312): V-set and immunoglobulin domain-containing protein 4 [K19822]
  Adtrp (106001404): androgen-dependent TFPI-regulating protein [K29010]

Name of this pathway: Complement and coagulation cascades - Dipodomys ordii (Ord's kangaroo rat)
KEGG pathway dord04610
Class: Organismal Systems > Immune system
